Pathway: Cationic antimicrobial peptide (CAMP) resistance - Neisseria perflava
KEGG pathway npf01503
Organism: Neisseria perflava (Prokaryotes > Bacteria > Betaproteobacteria > Neisseria)
The steps and any description are KEGG's general ones. This genome's genes are matched to them by orthology.
Class: Human Diseases > Drug resistance: antimicrobial

[Interactions and regulation (reference wiring, genes placed by orthology)]
LPB400_09100 [acrA] binds LPB400_09095 [acrB].
lpxA activates KDO2-lipid A.

[Genes]
LPB400_05130: N-acetylmuramoyl-L-alanine amidase [K01448; EC 3.5.1.28]
LPB400_09985: L,D-transpeptidase [K19236]
LPB400_09580: DegQ family serine endoprotease [K04771; EC 3.4.21.107]
LPB400_00455: thiol:disulfide interchange protein DsbA/DsbL [K03673; EC 1.8.4.15]
LPB400_03795: thiol:disulfide interchange protein DsbA/DsbL [K03673; EC 1.8.4.15]
LPB400_06180: peptidyl-prolyl cis-trans isomerase [K03767; EC 5.2.1.8]
LPB400_09100: efflux RND transporter periplasmic adaptor subunit [K03585]
LPB400_09095: efflux RND transporter permease subunit [K18138]
lpxA (LPB400_02200): acyl-ACP--UDP-N-acetylglucosamine O-acyltransferase [K00677; EC 2.3.1.129]
